Mismatch repair - Streptococcus gallolyticus UCN34
KEGG pathway sga03430
Organism: Streptococcus gallolyticus UCN34 (Prokaryotes > Bacteria > Bacilli > Streptococcus)
Projected from a reference pathway through KEGG orthologs, so not all of it need apply to this organism.
Class: Genetic Information Processing > Replication and repair

DNA mismatch repair (MMR) is a highly conserved biological pathway that plays a key role in maintaining genomic stability. MMR corrects DNA mismatches generated during DNA replication, thereby preventing mutations from becoming permanent in dividing cells. MMR also suppresses homologous recombination and was recently shown to play a role in DNA damage signaling. Defects in MMR are associated with genome-wide instability, predisposition to certain types of cancer including HNPCC, resistance to certain chemotherapeutic agents, and abnormalities in meiosis and sterility in mammalian systems. The Escherichia coli MMR pathway has been extensively studied and is well characterized. In E. coli, the mismatch-activated MutS-MutL-ATP complex licenses MutH to incise the nearest unmethylated GATC sequence. UvrD and an exonuclease generate a gap. This gap is filled by pol III and DNA ligase. The GATC sites are then methylated by Dam. Several human MMR proteins have been identified based on their homology to E. coli MMR proteins. These include human homologs of MutS and MutL. Although E. coli MutS and MutL proteins are homodimers, human MutS and MutL homologs are heterodimers. The role of hemimethylated dGATC sites as a signal for strand discrimination is not conserved from E. coli to human. Human MMR is presumed to be nick-directed in vivo, and is thought to discriminate daughter and template strands using a strand-specific nick.

Genes:
  mutS (GALLO_2199): DNA Mismatch repair ATPase (MutS family) [K03555]
  mutS2 (GALLO_1941): Mismatch repair ATPase (MutS family) [K07456]
  mutL (GALLO_2198): DNA mismatch repair protein mutL [K03572]
  GALLO_1064: putative ATP-dependent DNA helicase [K03657; EC 5.6.2.4]
  GALLO_1187: Putative ATP-dependent DNA helicase (DNA helicase II) [K03657; EC 5.6.2.4]
  GALLO_0627: putative exonuclease VII, large subunit [K03601; EC 3.1.11.6]
  GALLO_0628: putative exonuclease VII small subunit [K03602; EC 3.1.11.6]
  recJ (GALLO_0813): single-stranded-DNA-specific exonuclease RecJ [K07462; EC 3.1.-.-]
  ssbB (GALLO_0108): single-strand DNA-binding protein [K03111]
  GALLO_0285: putative single strand binding protein [K03111]
  ssbA (GALLO_1911): single-strand DNA-binding protein [K03111]
  dnaE (GALLO_0988): DNA polymerase III, subunit alpha [K02337; EC 2.7.7.7]
  polC (GALLO_0209): DNA polymerase III (alpha subunit) [K03763; EC 2.7.7.7]
  dnaN (GALLO_0002): DNA polymerase III (beta subunit) [K02338; EC 2.7.7.7]
  dnaX (GALLO_0764): DNA polymerase III, gamma and tau subunits [K02343; EC 2.7.7.7]
  holA (GALLO_0661): hypothetical DNA polymerase III subunit delta [K02340; EC 2.7.7.7]
  holB (GALLO_1753): DNA polymerase III delta' subunit [K02341; EC 2.7.7.7]
  GALLO_1969: putative DNA polymerase III epsilon subunit [K02342; EC 2.7.7.7]
  ligA (GALLO_0779): DNA ligase (NAD-dependent) [K01972; EC 6.5.1.2]
